One subsystem of EMBL GEMs Spirochaeta africana DSM 8902, a genome-scale metabolic model of Spirochaeta africana DSM 8902: 103 reactions and 15 genes.
The model file names no subsystems; reactions are grouped by the subsystem or pathway that their identifiers have in BiGG, VMH, KEGG or MetaCyc, so a group may be only a fragment of its pathway.

1. 2-acyl-glycerophospho-ethanolamine acyltransferase (n-C16:1)
   2-Acyl-sn-glycero-3-phosphoethanolamine (n-C16:1) + ATP + Hexadecenoate (n-C16:1) -> AMP + Phosphatidylethanolamine (dihexadec-9enoyl, n-C16:1) + Diphosphate  (cytosol)
   Genes: WP_014455750.1

2. 2-acyl-glycerophospho-ethanolamine acyltransferase (n-C18:1)
   2-Acyl-sn-glycero-3-phosphoethanolamine (n-C18:1) + ATP + Octadecenoate (n-C18:1) -> AMP + Phosphatidylethanolamine (dioctadec-11-enoyl, n-C18:1) + Diphosphate  (cytosol)
   Genes: WP_014455750.1

3. 2-acyl-glycerophospho-glycerol acyltransferase (n-C16:1)
   2-Acyl-sn-glycero-3-phosphoglycerol (n-C16:1) + ATP + Hexadecenoate (n-C16:1) -> AMP + Phosphatidylglycerol (dihexadec-9-enoyl, n-C16:1) + Diphosphate  (cytosol)
   Genes: WP_014455750.1

4. 2-acyl-glycerophospho-glycerol acyltransferase (n-C18:1)
   2-Acyl-sn-glycero-3-phosphoglycerol (n-C18:1) + ATP + Octadecenoate (n-C18:1) -> AMP + Phosphatidylglycerol (dioctadec-11-enoyl, n-C18:1) + Diphosphate  (cytosol)
   Genes: WP_014455750.1

5. Acyl-(acyl carrier protein):phosphate acyltransferase (C12:0)
   Dodecanoyl-ACP (n-C12:0ACP) + H+ + Phosphate -> Acyl carrier protein + Dodecanoly-phosphate (n-C12:0)  (cytosol)

6. Acylphosphatase (C12:0)
   Dodecanoly-phosphate (n-C12:0) + H2O -> Dodecanoate (n-C12:0) + 2 H+ + Phosphate  (cytosol)
   Genes: WP_014455332.1

7. 2-acyl-glycerophospho-ethanolamine acyltransferase (n-C12:0)
   2-Acyl-sn-glycero-3-phosphoethanolamine (n-C12:0) + ATP + Dodecanoate (n-C12:0) -> AMP + Phosphatidylethanolamine (didodecanoyl, n-C12:0) + Diphosphate  (cytosol)
   Genes: WP_014455750.1

8. 2-acyl-glycerophospho-glycerol acyltransferase (n-C12:0)
   2-Acyl-sn-glycero-3-phosphoglycerol (n-C12:0) + ATP + Dodecanoate (n-C12:0) -> AMP + Phosphatidylglycerol (didodecanoyl, n-C12:0) + Diphosphate  (cytosol)
   Genes: WP_014455750.1

9. Acyl-(acyl carrier protein):phosphate acyltransferase (C14:0)
   H+ + Myristoyl-ACP (n-C14:0ACP) + Phosphate -> Acyl carrier protein + Tetradecanoyl-phosphate (n-C14:0)  (cytosol)

10. Acyl-phosphate:glycerol-3-phosphate acyltransferase (C14:0)
   Glycerol 3-phosphate + Tetradecanoyl-phosphate (n-C14:0) -> 1-tetradecanoyl-sn-glycerol 3-phosphate + H+ + Phosphate  (cytosol)

11. 1-tetradecanoyl-sn-glycerol 3-phosphate O-acyltransferase (n-C14:0), EC 2.3.1.51
   1-tetradecanoyl-sn-glycerol 3-phosphate + Myristoyl-ACP (n-C14:0ACP) -> Acyl carrier protein + 1,2-ditetradecanoyl-sn-glycerol 3-phosphate  (cytosol)

12. CDP-diacylglycerol synthetase (n-C14:0), EC 2.7.7.41
   CTP + H+ + 1,2-ditetradecanoyl-sn-glycerol 3-phosphate -> CDP-1,2-ditetradecanoylglycerol + Diphosphate  (cytosol)
   Genes: WP_014455208.1 or WP_014456023.1

13. Phosphatidylglycerol synthase (n-C14:0)
   CDP-1,2-ditetradecanoylglycerol + Glycerol 3-phosphate -> CMP + H+ + Phosphatidylglycerophosphate (ditetradecanoyl, n-C14:0)  (cytosol)
   Genes: WP_014456279.1

14. Acylphosphatase (C14:0)
   H2O + Tetradecanoyl-phosphate (n-C14:0) -> 2 H+ + Phosphate + Tetradecanoate (n-C14:0)  (cytosol)
   Genes: WP_014455332.1

15. 2-acyl-glycerophospho-ethanolamine acyltransferase (n-C14:0)
   2-Acyl-sn-glycero-3-phosphoethanolamine (n-C14:0) + ATP + Tetradecanoate (n-C14:0) -> AMP + Phosphatidylethanolamine (ditetradecanoyl, n-C14:0) + Diphosphate  (cytosol)
   Genes: WP_014455750.1

16. 2-acyl-glycerophospho-glycerol acyltransferase (n-C14:0)
   2-Acyl-sn-glycero-3-phosphoglycerol (n-C14:0) + ATP + Tetradecanoate (n-C14:0) -> AMP + Phosphatidylglycerol (ditetradecanoyl, n-C14:0) + Diphosphate  (cytosol)
   Genes: WP_014455750.1

17. Acyl-(acyl carrier protein):phosphate acyltransferase (C14:1)
   H+ + Phosphate + Cis-tetradec-7-enoyl-[acyl-carrier protein] (n-C14:1) -> Acyl carrier protein + Tetradecanoyl-phosphate (n-C14:1)  (cytosol)

18. Acylphosphatase (C14:1)
   H2O + Tetradecanoyl-phosphate (n-C14:1) -> 2 H+ + Phosphate + Tetradecenoate (n-C14:1)  (cytosol)
   Genes: WP_014455332.1

19. 2-acyl-glycerophospho-ethanolamine acyltransferase (n-C14:1)
   2-Acyl-sn-glycero-3-phosphoethanolamine (n-C14:1) + ATP + Tetradecenoate (n-C14:1) -> AMP + Phosphatidylethanolamine (ditetradec-7-enoyl, n-C14:1) + Diphosphate  (cytosol)
   Genes: WP_014455750.1

20. 2-acyl-glycerophospho-glycerol acyltransferase (n-C14:1)
   2-Acyl-sn-glycero-3-phosphoglycerol (n-C14:1) + ATP + Tetradecenoate (n-C14:1) -> AMP + Phosphatidylglycerol (ditetradec-7-enoyl, n-C14:1) + Diphosphate  (cytosol)
   Genes: WP_014455750.1

21. Diacylglycerol kinase (n-C12:0)
   1,2-Diacyl-sn-glycerol (didodecanoyl, n-C12:0) + ATP -> ADP + H+ + 1,2-didodecanoyl-sn-glycerol 3-phosphate  (cytosol)

22. CDP-diacylglycerol synthetase (n-C12:0), EC 2.7.7.41
   CTP + H+ + 1,2-didodecanoyl-sn-glycerol 3-phosphate -> CDP-1,2-didodecanoylglycerol + Diphosphate  (cytosol)
   Genes: WP_014455208.1 or WP_014456023.1

23. Phosphatidylglycerol synthase (n-C12:0), EC 2.7.8.5
   CDP-1,2-didodecanoylglycerol + Glycerol 3-phosphate -> CMP + H+ + Phosphatidylglycerophosphate (didodecanoyl, n-C12:0)  (cytosol)
   Genes: WP_014456279.1

24. Diacylglycerol kinase (n-C14:0)
   1,2-Diacyl-sn-glycerol (ditetradecanoyl, n-C14:0) + ATP -> ADP + H+ + 1,2-ditetradecanoyl-sn-glycerol 3-phosphate  (cytosol)

25. Diacylglycerol kinase (n-C14:1)
   1,2-Diacyl-sn-glycerol (ditetradec-7-enoyl, n-C14:1) + ATP -> ADP + H+ + 1,2-ditetradec-7-enoyl-sn-glycerol 3-phosphate  (cytosol)

26. CDP-diacylglycerol synthetase (n-C14:1), EC 2.7.7.41
   CTP + H+ + 1,2-ditetradec-7-enoyl-sn-glycerol 3-phosphate -> CDP-1,2-ditetradec-7-enoylglycerol + Diphosphate  (cytosol)
   Genes: WP_014456023.1

27. Phosphatidylglycerol synthase (n-C14:1)
   CDP-1,2-ditetradec-7-enoylglycerol + Glycerol 3-phosphate -> CMP + H+ + Phosphatidylglycerophosphate (ditetradec-7-enoyl, n-C14:1)  (cytosol)
   Genes: WP_014456279.1

28. Diacylglycerol kinase (n-C16:1)
   1,2-Diacyl-sn-glycerol (dihexadec-9-enoyl, n-C16:1) + ATP -> ADP + H+ + 1,2-dihexadec-9-enoyl-sn-glycerol 3-phosphate  (cytosol)

29. CDP-diacylglycerol synthetase (n-C16:1), EC 2.7.7.41
   CTP + H+ + 1,2-dihexadec-9-enoyl-sn-glycerol 3-phosphate -> CDP-1,2-dihexadec-9-enoylglycerol + Diphosphate  (cytosol)
   Genes: WP_014455208.1 or WP_014456023.1

30. Phosphatidylglycerol synthase (n-C16:1), EC 2.7.8.5
   CDP-1,2-dihexadec-9-enoylglycerol + Glycerol 3-phosphate -> CMP + H+ + Phosphatidylglycerophosphate (dihexadec-9-enoyl, n-C16:1)  (cytosol)
   Genes: WP_014456279.1

31. Lysophospholipase L2 (2-acylglycerophosphoethanolamine, n-C16:0), EC 3.1.1.5
   2-Acyl-sn-glycero-3-phosphoethanolamine (n-C16:0) + H2O -> Sn-Glycero-3-phosphoethanolamine + H+ + Hexadecanoate (n-C16:0)  (cytosol)
   Genes: WP_014455192.1

32. Glycerophosphodiester phosphodiesterase (Glycerophosphoethanolamine), EC 3.1.4.46
   Sn-Glycero-3-phosphoethanolamine + H2O -> Ethanolamine + Glycerol 3-phosphate + H+  (cytosol)
   Genes: WP_014456523.1 or WP_014456697.1 or WP_014456746.1

33. Glycerol-3-phosphate acyltransferase (C16:0), EC 2.3.1.15
   Glycerol 3-phosphate + Palmitoyl-ACP (n-C16:0ACP) -> 1-hexadecanoyl-sn-glycerol 3-phosphate + Acyl carrier protein  (cytosol)

34. 1-hexadecanoyl-sn-glycerol 3-phosphate O-acyltransferase (n-C16:0), EC 2.3.1.51
   1-hexadecanoyl-sn-glycerol 3-phosphate + Palmitoyl-ACP (n-C16:0ACP) -> Acyl carrier protein + 1,2-dihexadecanoyl-sn-glycerol 3-phosphate  (cytosol)
   Genes: WP_083849533.1

35. CDP-diacylglycerol synthetase (n-C16:0), EC 2.7.7.41
   CTP + H+ + 1,2-dihexadecanoyl-sn-glycerol 3-phosphate -> CDP-1,2-dihexadecanoylglycerol + Diphosphate  (cytosol)
   Genes: WP_014455208.1 or WP_014456023.1

36. Phosphatidylglycerol synthase (n-C16:0), EC 2.7.8.5
   CDP-1,2-dihexadecanoylglycerol + Glycerol 3-phosphate -> CMP + H+ + Phosphatidylglycerophosphate (dihexadecanoyl, n-C16:0)  (cytosol)
   Genes: WP_014456279.1 or WP_014456606.1

37. Phosphatidylserine syntase (n-C16:0), EC 2.7.8.8
   CDP-1,2-dihexadecanoylglycerol + L-Serine -> CMP + H+ + Phosphatidylserine (dihexadecanoyl, n-C16:0)  (cytosol)

38. Phosphatidylserine decarboxylase (n-C16:0), EC 4.1.1.65
   H+ + Phosphatidylserine (dihexadecanoyl, n-C16:0) -> CO2 + Phosphatidylethanolamine (dihexadecanoyl, n-C16:0)  (cytosol)

39. Glycerol-3-phosphate acyltransferase (C16:1), EC 2.3.1.15
   Glycerol 3-phosphate + Cis-hexadec-9-enoyl-[acyl-carrier protein] (n-C16:1) -> 1-hexadec-9-enoyl-sn-glycerol 3-phosphate + Acyl carrier protein  (cytosol)

40. 1-hexadec-7-enoyl-sn-glycerol 3-phosphate O-acyltransferase (n-C16:1), EC 2.3.1.51
   1-hexadec-9-enoyl-sn-glycerol 3-phosphate + Cis-hexadec-9-enoyl-[acyl-carrier protein] (n-C16:1) -> Acyl carrier protein + 1,2-dihexadec-9-enoyl-sn-glycerol 3-phosphate  (cytosol)
   Genes: WP_083849533.1

41. Glycerol-3-phosphate acyltransferase (C18:0), EC 2.3.1.15
   Glycerol 3-phosphate + Octadecanoyl-ACP (n-C18:0ACP) -> 1-octadecanoyl-sn-glycerol 3-phosphate + Acyl carrier protein  (cytosol)

42. 1-octadecanoyl-sn-glycerol 3-phosphate O-acyltransferase (n-C18:0), EC 2.3.1.51
   1-octadecanoyl-sn-glycerol 3-phosphate + Octadecanoyl-ACP (n-C18:0ACP) -> Acyl carrier protein + 1,2-dioctadecanoyl-sn-glycerol 3-phosphate  (cytosol)
   Genes: WP_083849533.1

43. CDP-diacylglycerol synthetase (n-C18:0), EC 2.7.7.41
   CTP + H+ + 1,2-dioctadecanoyl-sn-glycerol 3-phosphate -> CDP-1,2-dioctadecanoylglycerol + Diphosphate  (cytosol)
   Genes: WP_014455208.1 or WP_014456023.1

44. Phosphatidylglycerol synthase (n-C18:0), EC 2.7.8.5
   CDP-1,2-dioctadecanoylglycerol + Glycerol 3-phosphate -> CMP + H+ + Phosphatidylglycerophosphate (dioctadecanoyl, n-C18:0)  (cytosol)
   Genes: WP_014456279.1

45. Phosphatidylglycerol phosphate phosphatase (n-C18:0), EC 3.1.3.27
   H2O + Phosphatidylglycerophosphate (dioctadecanoyl, n-C18:0) -> Phosphatidylglycerol (dioctadecanoyl, n-C18:0) + Phosphate  (cytosol)

46. Phosphatidylserine syntase (n-C18:0), EC 2.7.8.8
   CDP-1,2-dioctadecanoylglycerol + L-Serine -> CMP + H+ + Phosphatidylserine (dioctadecanoyl, n-C18:0)  (cytosol)

47. Phosphatidylserine decarboxylase (n-C18:0), EC 4.1.1.65
   H+ + Phosphatidylserine (dioctadecanoyl, n-C18:0) -> CO2 + Phosphatidylethanolamine (dioctadecanoyl, n-C18:0)  (cytosol)

48. Glycerol-3-phosphate acyltransferase (C18:1), EC 2.3.1.15
   Glycerol 3-phosphate + Cis-octadec-11-enoyl-[acyl-carrier protein] (n-C18:1) -> 1-octadec-11-enoyl-sn-glycerol 3-phosphate + Acyl carrier protein  (cytosol)

49. 1-octadec-7-enoyl-sn-glycerol 3-phosphate O-acyltransferase (n-C18:1), EC 2.3.1.51
   1-octadec-11-enoyl-sn-glycerol 3-phosphate + Cis-octadec-11-enoyl-[acyl-carrier protein] (n-C18:1) -> Acyl carrier protein + 1,2-dioctadec-11-enoyl-sn-glycerol 3-phosphate  (cytosol)
   Genes: WP_083849533.1

50. CDP-diacylglycerol synthetase (n-C18:1), EC 2.7.7.41
   CTP + H+ + 1,2-dioctadec-11-enoyl-sn-glycerol 3-phosphate -> CDP-1,2-dioctadec-11-enoylglycerol + Diphosphate  (cytosol)
   Genes: WP_014455208.1 or WP_014456023.1

51. Phosphatidylglycerol synthase (n-C18:1), EC 2.7.8.5
   CDP-1,2-dioctadec-11-enoylglycerol + Glycerol 3-phosphate -> CMP + H+ + Phosphatidylglycerophosphate (dioctadec-11-enoyl, n-C18:1)  (cytosol)
   Genes: WP_014456279.1

52. Glycerol-3-phosphate dehydrogenase (NAD), EC 1.1.1.94
   Glycerol 3-phosphate + Nicotinamide adenine dinucleotide <-> Dihydroxyacetone phosphate + H+ + Nicotinamide adenine dinucleotide - reduced  (cytosol)
   Genes: WP_014454429.1 or WP_014454437.1

53. 2-acyl-glycerophospho-ethanolamine acyltransferase (n-C16:0), EC 2.3.1.40
   2-Acyl-sn-glycero-3-phosphoethanolamine (n-C16:0) + ATP + Hexadecanoate (n-C16:0) -> AMP + Phosphatidylethanolamine (dihexadecanoyl, n-C16:0) + Diphosphate  (cytosol)
   Genes: WP_014455750.1

54. 2-acyl-glycerophospho-glycerol acyltransferase (n-C16:0)
   2-Acyl-sn-glycero-3-phosphoglycerol (n-C16:0) + ATP + Hexadecanoate (n-C16:0) -> AMP + Phosphatidylglycerol (dihexadecanoyl, n-C16:0) + Diphosphate  (cytosol)
   Genes: WP_014455750.1

55. Lysophospholipase L2 (2-acylglycerophosphoethanolamine, n-C18:0), EC 3.1.1.5
   2-Acyl-sn-glycero-3-phosphoethanolamine (n-C18:0) + H2O -> Sn-Glycero-3-phosphoethanolamine + H+ + Octadecanoate (n-C18:0)  (cytosol)
   Genes: WP_014455192.1

56. 2-acyl-glycerophospho-ethanolamine acyltransferase (n-C18:0), EC 2.3.1.40
   2-Acyl-sn-glycero-3-phosphoethanolamine (n-C18:0) + ATP + Octadecanoate (n-C18:0) -> AMP + Phosphatidylethanolamine (dioctadecanoyl, n-C18:0) + Diphosphate  (cytosol)
   Genes: WP_014455750.1

57. Lysophospholipase L2 (2-acylglycerophosphoglycerol, n-C14:0)
   2-Acyl-sn-glycero-3-phosphoglycerol (n-C14:0) + H2O -> Glycerophosphoglycerol + H+ + Tetradecanoate (n-C14:0)  (cytosol)

58. Glycerophosphodiester phosphodiesterase (Glycerophosphoglycerol), EC 3.1.4.46
   Glycerophosphoglycerol + H2O -> Glycerol + Glycerol 3-phosphate + H+  (cytosol)
   Genes: WP_014456523.1 or WP_014456697.1 or WP_014456746.1

59. Phosphatidylglycerol phosphate phosphatase (periplasm, n-C14:0), EC 3.1.3.27
   H2O + Phosphatidylglycerophosphate (didodecanoyl, n-C12:0) -> Phosphatidylglycerol (didodecanoyl, n-C12:0) + Phosphate  (periplasm)

60. Cardiolipin synthase (periplasmic, n-C12:0)
   2 Phosphatidylglycerol (didodecanoyl, n-C12:0) <-> Cardiolipin (tetradodecanoyl, n-C12:0) + Glycerol  (periplasm)
   Genes: WP_014455359.1 or WP_041397134.1

61. Cardiolipin hydrolase (periplasm, n-C12:0)
   Cardiolipin (tetradodecanoyl, n-C12:0) + H2O -> H+ + 1,2-didodecanoyl-sn-glycerol 3-phosphate + Phosphatidylglycerol (didodecanoyl, n-C12:0)  (periplasm)

62. Phosphatidate phosphatase (periplasmic, n-C12:0)
   H2O + 1,2-didodecanoyl-sn-glycerol 3-phosphate -> 1,2-Diacyl-sn-glycerol (didodecanoyl, n-C12:0) + Phosphate  (periplasm)

63. Phospholipase A1 (phosphatidylglycerol, n-C12:0) (periplasm)
   H2O + Phosphatidylglycerol (didodecanoyl, n-C12:0) -> 2-Acyl-sn-glycero-3-phosphoglycerol (n-C12:0) + Dodecanoate (n-C12:0) + H+  (periplasm)

64. Cardiolipin synthase (periplasmic, n-C14:0)
   2 Phosphatidylglycerol (ditetradecanoyl, n-C14:0) <-> Cardiolipin (tetratetradecanoyl, n-C14:0) + Glycerol  (periplasm)
   Genes: WP_014455359.1 or WP_041397134.1

65. Cardiolipin hydrolase (periplasm, n-C14:0)
   Cardiolipin (tetratetradecanoyl, n-C14:0) + H2O -> H+ + 1,2-ditetradecanoyl-sn-glycerol 3-phosphate + Phosphatidylglycerol (ditetradecanoyl, n-C14:0)  (periplasm)

66. Phosphatidate phosphatase (periplasmic, n-C14:0)
   H2O + 1,2-ditetradecanoyl-sn-glycerol 3-phosphate -> 1,2-Diacyl-sn-glycerol (ditetradecanoyl, n-C14:0) + Phosphate  (periplasm)

67. Phospholipase A1 (phosphatidylglycerol, n-C14:0) (periplasm)
   H2O + Phosphatidylglycerol (ditetradecanoyl, n-C14:0) -> 2-Acyl-sn-glycero-3-phosphoglycerol (n-C14:0) + H+ + Tetradecanoate (n-C14:0)  (periplasm)

68. Cardiolipin synthase (periplasmic, n-C14:1)
   2 Phosphatidylglycerol (ditetradec-7-enoyl, n-C14:1) <-> Cardiolipin (tetratetradec-7-enoyl, n-C14:1) + Glycerol  (periplasm)
   Genes: WP_014455359.1 or WP_041397134.1

69. Cardiolipin hydrolase (periplasm, n-C14:1)
   Cardiolipin (tetratetradec-7-enoyl, n-C14:1) + H2O -> H+ + 1,2-ditetradec-7-enoyl-sn-glycerol 3-phosphate + Phosphatidylglycerol (ditetradec-7-enoyl, n-C14:1)  (periplasm)

70. Phosphatidate phosphatase (periplasmic, n-C14:1)
   H2O + 1,2-ditetradec-7-enoyl-sn-glycerol 3-phosphate -> 1,2-Diacyl-sn-glycerol (ditetradec-7-enoyl, n-C14:1) + Phosphate  (periplasm)

71. Phospholipase A1 (phosphatidylglycerol, n-C14:1) (periplasm)
   H2O + Phosphatidylglycerol (ditetradec-7-enoyl, n-C14:1) -> 2-Acyl-sn-glycero-3-phosphoglycerol (n-C14:1) + H+ + Tetradecenoate (n-C14:1)  (periplasm)

72. Cardiolipin synthase (periplasmic, n-C16:0)
   2 Phosphatidylglycerol (dihexadecanoyl, n-C16:0) <-> Cardiolipin (tetrahexadecanoyl, n-C16:0) + Glycerol  (periplasm)
   Genes: WP_014455359.1 or WP_041397134.1

73. Cardiolipin hydrolase (periplasm, n-C16:0)
   Cardiolipin (tetrahexadecanoyl, n-C16:0) + H2O -> H+ + 1,2-dihexadecanoyl-sn-glycerol 3-phosphate + Phosphatidylglycerol (dihexadecanoyl, n-C16:0)  (periplasm)

74. Phospholipase A2 (phosphatidate, n-C16:0) (periplasm), EC 3.1.1.4
   H2O + 1,2-dihexadecanoyl-sn-glycerol 3-phosphate -> 1-hexadecanoyl-sn-glycerol 3-phosphate + H+ + Hexadecanoate (n-C16:0)  (periplasm)

75. Lysophospholipase L1 (2-acylglycerophosphotidate, n-C16:0) (periplasm), EC 3.1.1.5
   1-hexadecanoyl-sn-glycerol 3-phosphate + H2O -> Glycerol 3-phosphate + H+ + Hexadecanoate (n-C16:0)  (periplasm)

76. Phospholipase A1 (phosphatidylglycerol, n-C16:0) (periplasm)
   H2O + Phosphatidylglycerol (dihexadecanoyl, n-C16:0) -> 2-Acyl-sn-glycero-3-phosphoglycerol (n-C16:0) + H+ + Hexadecanoate (n-C16:0)  (periplasm)

77. Cardiolipin synthase (periplasmic, n-C16:1)
   2 Phosphatidylglycerol (dihexadec-9-enoyl, n-C16:1) <-> Cardiolipin (tetrahexadec-9-enoyl, n-C16:1) + Glycerol  (periplasm)
   Genes: WP_014455359.1 or WP_041397134.1

78. Cardiolipin hydrolase (periplasm, n-C16:1)
   Cardiolipin (tetrahexadec-9-enoyl, n-C16:1) + H2O -> H+ + 1,2-dihexadec-9-enoyl-sn-glycerol 3-phosphate + Phosphatidylglycerol (dihexadec-9-enoyl, n-C16:1)  (periplasm)

79. Phosphatidate phosphatase (periplasmic, n-C16:1)
   H2O + 1,2-dihexadec-9-enoyl-sn-glycerol 3-phosphate -> 1,2-Diacyl-sn-glycerol (dihexadec-9-enoyl, n-C16:1) + Phosphate  (periplasm)

80. Phospholipase A2 (phosphatidate, n-C16:1) (periplasm)
   H2O + 1,2-dihexadec-9-enoyl-sn-glycerol 3-phosphate -> 1-hexadec-9-enoyl-sn-glycerol 3-phosphate + H+ + Hexadecenoate (n-C16:1)  (periplasm)

81. Lysophospholipase L1 (2-acylglycerophosphotidate, n-C16:1) (periplasm)
   1-hexadec-9-enoyl-sn-glycerol 3-phosphate + H2O -> Glycerol 3-phosphate + H+ + Hexadecenoate (n-C16:1)  (periplasm)

82. Phospholipase A1 (phosphatidylglycerol, n-C16:1) (periplasm)
   H2O + Phosphatidylglycerol (dihexadec-9-enoyl, n-C16:1) -> 2-Acyl-sn-glycero-3-phosphoglycerol (n-C16:1) + H+ + Hexadecenoate (n-C16:1)  (periplasm)

83. Cardiolipin synthase (periplasmic, n-C18:0)
   2 Phosphatidylglycerol (dioctadecanoyl, n-C18:0) <-> Cardiolipin (tetraoctadecanoyl, n-C18:0) + Glycerol  (periplasm)
   Genes: WP_014455359.1 or WP_041397134.1

84. Cardiolipin hydrolase (periplasm, n-C18:0)
   Cardiolipin (tetraoctadecanoyl, n-C18:0) + H2O -> H+ + 1,2-dioctadecanoyl-sn-glycerol 3-phosphate + Phosphatidylglycerol (dioctadecanoyl, n-C18:0)  (periplasm)

85. Phospholipase A2 (phosphatidate, n-C18:0) (periplasm), EC 3.1.1.4
   H2O + 1,2-dioctadecanoyl-sn-glycerol 3-phosphate -> 1-octadecanoyl-sn-glycerol 3-phosphate + H+ + Octadecanoate (n-C18:0)  (periplasm)

86. Lysophospholipase L1 (2-acylglycerophosphotidate, n-C18:0) (periplasm), EC 3.1.1.5
   1-octadecanoyl-sn-glycerol 3-phosphate + H2O -> Glycerol 3-phosphate + H+ + Octadecanoate (n-C18:0)  (periplasm)

87. Cardiolipin synthase (periplasmic, n-C18:1)
   2 Phosphatidylglycerol (dioctadec-11-enoyl, n-C18:1) <-> Cardiolipin (tetraoctadec-11-enoyl, n-C18:1) + Glycerol  (periplasm)
   Genes: WP_014455359.1 or WP_041397134.1

88. Cardiolipin hydrolase (periplasm, n-C18:1)
   Cardiolipin (tetraoctadec-11-enoyl, n-C18:1) + H2O -> H+ + 1,2-dioctadec-11-enoyl-sn-glycerol 3-phosphate + Phosphatidylglycerol (dioctadec-11-enoyl, n-C18:1)  (periplasm)

89. Phospholipase A2 (phosphatidate, n-C18:1) (periplasm)
   H2O + 1,2-dioctadec-11-enoyl-sn-glycerol 3-phosphate -> 1-octadec-11-enoyl-sn-glycerol 3-phosphate + H+ + Octadecenoate (n-C18:1)  (periplasm)

90. Lysophospholipase L1 (2-acylglycerophosphotidate, n-C18:1) (periplasm)
   1-octadec-11-enoyl-sn-glycerol 3-phosphate + H2O -> Glycerol 3-phosphate + H+ + Octadecenoate (n-C18:1)  (periplasm)

91. Phospholipase A1 (phosphatidylglycerol, n-C18:1) (periplasm)
   H2O + Phosphatidylglycerol (dioctadec-11-enoyl, n-C18:1) -> 2-Acyl-sn-glycero-3-phosphoglycerol (n-C18:1) + H+ + Octadecenoate (n-C18:1)  (periplasm)

92. Phosphatidylglycerol phosphate phosphatase (periplasm, n-C14:0)
   H2O + Phosphatidylglycerophosphate (ditetradecanoyl, n-C14:0) -> Phosphatidylglycerol (ditetradecanoyl, n-C14:0) + Phosphate  (periplasm)

93. Phosphatidylglycerol phosphate phosphatase (periplasm, n-C14:1)
   H2O + Phosphatidylglycerophosphate (ditetradec-7-enoyl, n-C14:1) -> Phosphatidylglycerol (ditetradec-7-enoyl, n-C14:1) + Phosphate  (periplasm)

94. Phosphatidylglycerol phosphate phosphatase (periplasm, n-C16:0), EC 3.1.3.27
   H2O + Phosphatidylglycerophosphate (dihexadecanoyl, n-C16:0) -> Phosphatidylglycerol (dihexadecanoyl, n-C16:0) + Phosphate  (periplasm)

95. Phosphatidylglycerol phosphate phosphatase (periplasm, n-C16:1), EC 3.1.3.27
   H2O + Phosphatidylglycerophosphate (dihexadec-9-enoyl, n-C16:1) -> Phosphatidylglycerol (dihexadec-9-enoyl, n-C16:1) + Phosphate  (periplasm)

96. Phosphatidylglycerol phosphate phosphatase (periplasm, n-C18:1), EC 3.1.3.27
   H2O + Phosphatidylglycerophosphate (dioctadec-11-enoyl, n-C18:1) -> Phosphatidylglycerol (dioctadec-11-enoyl, n-C18:1) + Phosphate  (periplasm)

97. Phospholipase A1 (phosphatidylethanolamine, n-C12:0) (periplasm)
   H2O + Phosphatidylethanolamine (didodecanoyl, n-C12:0) -> 2-Acyl-sn-glycero-3-phosphoethanolamine (n-C12:0) + Dodecanoate (n-C12:0) + H+  (periplasm)

98. Phospholipase A1 (phosphatidylethanolamine, n-C14:0) (periplasm)
   H2O + Phosphatidylethanolamine (ditetradecanoyl, n-C14:0) -> 2-Acyl-sn-glycero-3-phosphoethanolamine (n-C14:0) + H+ + Tetradecanoate (n-C14:0)  (periplasm)

99. Phospholipase A1 (phosphatidylethanolamine, n-C14:1) (periplasm)
   H2O + Phosphatidylethanolamine (ditetradec-7-enoyl, n-C14:1) -> 2-Acyl-sn-glycero-3-phosphoethanolamine (n-C14:1) + H+ + Tetradecenoate (n-C14:1)  (periplasm)

100. Phospholipase A1 (phosphatidylethanolamine, n-C16:0) (periplasm), EC 3.1.1.32
   H2O + Phosphatidylethanolamine (dihexadecanoyl, n-C16:0) -> 2-Acyl-sn-glycero-3-phosphoethanolamine (n-C16:0) + H+ + Hexadecanoate (n-C16:0)  (periplasm)

101. Phospholipase A1 (phosphatidylethanolamine, n-C16:1) (periplasm)
   H2O + Phosphatidylethanolamine (dihexadec-9enoyl, n-C16:1) -> 2-Acyl-sn-glycero-3-phosphoethanolamine (n-C16:1) + H+ + Hexadecenoate (n-C16:1)  (periplasm)

102. Phospholipase A1 (phosphatidylethanolamine, n-C18:0) (periplasm), EC 3.1.1.32
   H2O + Phosphatidylethanolamine (dioctadecanoyl, n-C18:0) -> 2-Acyl-sn-glycero-3-phosphoethanolamine (n-C18:0) + H+ + Octadecanoate (n-C18:0)  (periplasm)

103. Phospholipase A1 (phosphatidylethanolamine, n-C18:1) (periplasm)
   H2O + Phosphatidylethanolamine (dioctadec-11-enoyl, n-C18:1) -> 2-Acyl-sn-glycero-3-phosphoethanolamine (n-C18:1) + H+ + Octadecenoate (n-C18:1)  (periplasm)

Subsystem: Glycerophospholipid metabolism